IMP biosynthesis via de novo pathway in Klebsiella pneumoniae IS43

Class: Purine metabolism. Proteins placed by automatic annotation (unreviewed entries).

Sub-pathway: 5-amino-1-(5-phospho-D-ribosyl)imidazole-4-carboxamide from 5-amino-1-(5-phospho-D-ribosyl)imidazole-4-carboxylate
Step 1 of 2: phosphoribosylaminoimidazolesuccinocarboxamide synthase (EC 6.3.2.6). Genes: W1DTT5, W1DVN8
  5-amino-1-(5-phospho-D-ribosyl)imidazole-4-carboxylate + L-aspartate + ATP = (2S)-2-[5-amino-1-(5-phospho-beta-D-ribosyl)imidazole-4-carboxamido]succinate + ADP + phosphate + 2 H(+) [RHEA:22628]
Step 2 of 2: adenylosuccinate lyase (EC 4.3.2.2). Genes: W1DMH8
  (2S)-2-[5-amino-1-(5-phospho-beta-D-ribosyl)imidazole-4-carboxamido]succinate = 5-amino-1-(5-phospho-beta-D-ribosyl)imidazole-4-carboxamide + fumarate [RHEA:23920]
  N(6)-(1,2-dicarboxyethyl)-AMP = fumarate + AMP [RHEA:16853]

Sub-pathway: IMP from 5-formamido-1-(5-phospho-D-ribosyl)imidazole-4-carboxamide
Step 1 of 1: IMP cyclohydrolase (EC 3.5.4.10); phosphoribosylaminoimidazolecarboxamide formyltransferase (EC 2.1.2.3). Genes: purH (W1DMB9)
  IMP + H2O = 5-formamido-1-(5-phospho-D-ribosyl)imidazole-4-carboxamide [RHEA:18445]
  (6R)-10-formyltetrahydrofolate + 5-amino-1-(5-phospho-beta-D-ribosyl)imidazole-4-carboxamide = 5-formamido-1-(5-phospho-D-ribosyl)imidazole-4-carboxamide + (6S)-5,6,7,8-tetrahydrofolate [RHEA:22192]

Sub-pathway: N(2)-formyl-N(1)-(5-phospho-D-ribosyl)glycinamide from N(1)-(5-phospho-D-ribosyl)glycinamide (10-formyl THF route)
Step 1 of 1: phosphoribosylglycinamide formyltransferase 1 (EC 2.1.2.2). Genes: purN (W1DWR6)
  N(1)-(5-phospho-beta-D-ribosyl)glycinamide + (6R)-10-formyltetrahydrofolate = N(2)-formyl-N(1)-(5-phospho-beta-D-ribosyl)glycinamide + (6S)-5,6,7,8-tetrahydrofolate + H(+) [RHEA:15053]

Sub-pathway: N(2)-formyl-N(1)-(5-phospho-D-ribosyl)glycinamide from N(1)-(5-phospho-D-ribosyl)glycinamide (formate route)
Step 1 of 1: phosphoribosylglycinamide formyltransferase 2 (EC 6.3.1.21). Genes: purT (W1DKE2)
  N(1)-(5-phospho-beta-D-ribosyl)glycinamide + formate + ATP = N(2)-formyl-N(1)-(5-phospho-beta-D-ribosyl)glycinamide + ADP + phosphate + H(+) [RHEA:24829]

Sub-pathway: 5-amino-1-(5-phospho-D-ribosyl)imidazole from N(2)-formyl-N(1)-(5-phospho-D-ribosyl)glycinamide
Step 2 of 2: phosphoribosylformylglycinamidine cyclo-ligase (EC 6.3.3.1). Genes: purM (W1DT16)
  2-formamido-N(1)-(5-O-phospho-beta-D-ribosyl)acetamidine + ATP = 5-amino-1-(5-phospho-beta-D-ribosyl)imidazole + ADP + phosphate + H(+) [RHEA:23032]
